Streptomycin biosynthesis - Streptomyces hawaiiensis
KEGG pathway shaw00521
Organism: Streptomyces hawaiiensis (Prokaryotes > Bacteria > Actinomycetota > Streptomyces)
The steps and any description are KEGG's general ones. This genome's genes are matched to them by orthology.
Only part of this genome's gene assignments is listed here.
Class: Metabolism > Biosynthesis of other secondary metabolites

dTDP-L-Rha biosynthesis, Glc-1P => dTDP-L-Rha (module M00793, complete in this genome)
1. D-Glucose 1-phosphate => dTDP-glucose. dTTP + D-Glucose 1-phosphate <=> Diphosphate + dTDP-glucose (R02328, EC 2.7.7.24). Catalysed by glucose-1-phosphate thymidylyltransferase: CEB94_23550, CEB94_38045.
2. dTDP-glucose => dTDP-4-oxo-6-deoxy-D-glucose. dTDP-glucose <=> dTDP-4-oxo-6-deoxy-D-glucose + H2O (R06513, EC 4.2.1.46). Catalysed by dTDP-glucose 4,6-dehydratase: CEB94_02355, rfbB (CEB94_23545), rfbB (CEB94_38050).
3. dTDP-4-oxo-6-deoxy-D-glucose <=> dTDP-4-dehydro-beta-L-rhamnose (R06514, EC 5.1.3.13). Catalysed by dTDP-4-dehydrorhamnose 3,5-epimerase: rfbC (CEB94_38065).
4. dTDP-4-dehydro-beta-L-rhamnose => dTDP-L-rhamnose. dTDP-L-rhamnose + NADP+ <=> dTDP-4-dehydro-beta-L-rhamnose + NADPH + H+ (R02777, EC 1.1.1.133). Catalysed by dTDP-4-dehydrorhamnose reductase: CEB94_33600, rfbD (CEB94_38055).

Further reactions
* 1D-myo-Inositol 3-phosphate => myo-Inositol. 1D-myo-Inositol 3-phosphate + H2O <=> myo-Inositol + Orthophosphate (R01187, EC 3.1.3.25). Catalysed by myo-inositol-1(or 4)-monophosphatase: CEB94_04035.

Modules complete in this genome
* dTDP-L-Rha biosynthesis, Glc-1P => dTDP-L-Rha (M00793)
